A KEGG organism pathway
Organism: Acidithiobacillus ferridurans (Prokaryotes > Bacteria > other Pseudomonadota > Acidithiobacillus)
Projected from a reference pathway through KEGG orthologs, so not all of it need apply to this organism.

Genes:
- AFERRID_22280: Ribonuclease 3 [K03685; EC 3.1.26.3]
- AFERRID_03950: Oligoribonuclease [K13288; EC 3.1.-.-]

Name of this pathway: Ribosome biogenesis in eukaryotes - Acidithiobacillus ferridurans
KEGG pathway afj03008
Class: Genetic Information Processing > Translation
